# Malate dehydrogenase, mitochondrial (Probable malate dehydrogenase, mitochondrial, mdh-2, UniProt O02640)

Organism: Caenorhabditis elegans
EC: 1.1.1.37
Copies in the complex: 2

## Reactions catalysed
Malic acid + NAD <=> Oxalacetic acid + NADH + Hydrogen Ion
L-Malic acid + NAD <=> Oxalacetic acid + NADH + Hydrogen Ion